Purine nucleoside salvage in Lacrimispora algidixylanolytica

Class: Purine metabolism. Proteins placed by automatic annotation (unreviewed entries).

Member: purine-nucleoside phosphorylase (EC 2.4.2.1). Genes: BET01_20025 (A0A419T296)
  a purine 2'-deoxy-D-ribonucleoside + phosphate = a purine nucleobase + 2-deoxy-alpha-D-ribose 1-phosphate [RHEA:36431]
